Inppl1
Organism: Rattus norvegicus (translated from human by orthology)
Evidence: text mining, prediction, high-throughput screens or automatic expansion of pathway diagrams; not curated as such by hand
Identifier: Q9WVR3
Protein name: Phosphatidylinositol 3,4,5-trisphosphate 5-phosphatase 2

Text-mined or predicted regulation:
- Phosphorylation at Tyr887 by Lck [KEA; PMID 17570479]
- Phosphorylation at Tyr987 by Egfr [BEL-Large-Corpus; PMID 15951569]; Lck [KEA; PMID 17570479]